# Cytoskeleton organisation > microtubular network > Kinesin microtubule-based motor protein activities > motor protein (Kinesin-10)

Organism: Salvia bowleyana
Source: MapMan bin assignment (PLAZA 5.0)

Genes assigned to this bin (1):
- SalBow3G2400

Identifier: 20.1.3.9
Parent bin: Cytoskeleton organisation > microtubular network > Kinesin microtubule-based motor protein activities
